CTP biosynthesis via de novo pathway in Pricia antarctica

Class: Pyrimidine metabolism. Proteins placed by automatic annotation (unreviewed entries).

Sub-pathway: UDP from UMP (UMPK route)
Step 1 of 1: UMP kinase (EC 2.7.4.22). Genes: pyrH (SAMN05421636_103425, A0A1G7AK36)
  UMP + ATP = UDP + ADP [RHEA:24400]

Sub-pathway: CTP from UDP
Step 2 of 2: CTP synthase (glutamine hydrolyzing) (EC 6.3.4.2). Genes: pyrG (SAMN05421636_105288, A0A1G7DEF2)
  UTP + L-glutamine + ATP + H2O = CTP + L-glutamate + ADP + phosphate + 2 H(+) [RHEA:26426]
  L-glutamine + H2O = L-glutamate + NH4(+) [RHEA:15889]
  UTP + NH4(+) + ATP = CTP + ADP + phosphate + 2 H(+) [RHEA:16597]
